Organism: Kosakonia cowanii JCM 10956 = DSM 18146. Proteins placed by automatic annotation (unreviewed entries).

Other members. Genes: arnT (BWI95_09195, A0A807LD09)

Pathway: 4-amino-4-deoxy-beta-L-arabinose-lipid A biosynthesis (lipopolysaccharide metabolism) in Kosakonia cowanii JCM 10956 = DSM 18146.
